Organism: Allofrancisella frigidaquae. Proteins placed by automatic annotation (unreviewed entries).

Sub-pathway: glutaryl-CoA from L-lysine
Step 6 of 6: dihydrolipoyllysine-residue succinyltransferase (EC 2.3.1.61). Genes: odhB (E3E15_07590, A0A6M3HVK8)
  N(6)-[(R)-dihydrolipoyl]-L-lysyl-[protein] + succinyl-CoA = N(6)-[(R)-S(8)-succinyldihydrolipoyl]-L-lysyl-[protein] + CoA [RHEA:15213]

Pathway: L-lysine degradation via saccharopine pathway (amino-acid degradation) in Allofrancisella frigidaquae.
